Organism: Microbacterium sediminis. Proteins placed by automatic annotation (unreviewed entries).

Sub-pathway: sn-glycerol 3-phosphate from glycerol
Step 1 of 1: glycerol kinase (EC 2.7.1.30). Genes: glpK (A7J15_02450, A0A1B9NFA0)
  glycerol + ATP = sn-glycerol 3-phosphate + ADP + H(+) [RHEA:21644]

Pathway: glycerol degradation via glycerol kinase pathway (polyol metabolism) in Microbacterium sediminis.
